MapMan bin: Cytoskeleton organisation > microtubular network > microtubule dynamics > regulatory E3 ubiquitin ligase (MREL/JUL)
Species: Solanum lycopersicum
Database: MapMan bin assignment (MapMan store resource 539)
Identifier: 20.1.5.3
Parent bin: Cytoskeleton organisation > microtubular network > microtubule dynamics

Genes assigned to this bin (2):
- LOC101255868 (probable E3 ubiquitin-protein ligase RHG1A)
- LOC101266656 (probable E3 ubiquitin-protein ligase RHG1A)
